Mismatch repair - Limnohabitans sp. 63ED37-2
KEGG pathway lih03430
Organism: Limnohabitans sp. 63ED37-2 (Prokaryotes > Bacteria > Betaproteobacteria > Limnohabitans)
Derived from the reference map by orthology, which does not show that the pathway is active here.
Class: Genetic Information Processing > Replication and repair

DNA mismatch repair (MMR) is a highly conserved biological pathway that plays a key role in maintaining genomic stability. MMR corrects DNA mismatches generated during DNA replication, thereby preventing mutations from becoming permanent in dividing cells. MMR also suppresses homologous recombination and was recently shown to play a role in DNA damage signaling. Defects in MMR are associated with genome-wide instability, predisposition to certain types of cancer including HNPCC, resistance to certain chemotherapeutic agents, and abnormalities in meiosis and sterility in mammalian systems. The Escherichia coli MMR pathway has been extensively studied and is well characterized. In E. coli, the mismatch-activated MutS-MutL-ATP complex licenses MutH to incise the nearest unmethylated GATC sequence. UvrD and an exonuclease generate a gap. This gap is filled by pol III and DNA ligase. The GATC sites are then methylated by Dam. Several human MMR proteins have been identified based on their homology to E. coli MMR proteins. These include human homologs of MutS and MutL. Although E. coli MutS and MutL proteins are homodimers, human MutS and MutL homologs are heterodimers. The role of hemimethylated dGATC sites as a signal for strand discrimination is not conserved from E. coli to human. Human MMR is presumed to be nick-directed in vivo, and is thought to discriminate daughter and template strands using a strand-specific nick.

Genes:
  mutS (L63ED372_02149): DNA mismatch repair protein MutS [K03555]
  mutL (L63ED372_01801): DNA mismatch repair protein MutL [K03572]
  uvrD (L63ED372_00708): DNA helicase II [K03657; EC 5.6.2.4]
  xseA (L63ED372_01658): Exodeoxyribonuclease 7 large subunit [K03601; EC 3.1.11.6]
  xseB (L63ED372_00720): Exodeoxyribonuclease 7 small subunit [K03602; EC 3.1.11.6]
  recJ (L63ED372_02410): Single-stranded-DNA-specific exonuclease RecJ [K07462; EC 3.1.-.-]
  ssb (L63ED372_02297): Single-stranded DNA-binding protein [K03111]
  dnaE (L63ED372_01574): DNA polymerase III subunit alpha [K02337; EC 2.7.7.7]
  dnaN (L63ED372_02710): DNA polymerase III subunit beta [K02338; EC 2.7.7.7]
  dnaX (L63ED372_02028): DNA polymerase III subunit tau [K02343; EC 2.7.7.7]
  holA (L63ED372_02266): DNA polymerase III subunit delta [K02340; EC 2.7.7.7]
  holB (L63ED372_01368): DNA polymerase III subunit delta' [K02341; EC 2.7.7.7]
  polC_1 (L63ED372_00239): DNA polymerase III PolC-type [K02342; EC 2.7.7.7]
  polC_2 (L63ED372_00947): DNA polymerase III PolC-type [K02342; EC 2.7.7.7]
  dnaQ (L63ED372_01971): DNA polymerase III subunit epsilon [K02342; EC 2.7.7.7]
  L63ED372_01338: DNA polymerase III subunit chi [K02339; EC 2.7.7.7]
  ligA_2 (L63ED372_01477): DNA ligase [K01972; EC 6.5.1.2]
